GMP biosynthesis in Alkaliphilus pronyensis

Class: Purine metabolism. Proteins placed by automatic annotation (unreviewed entries).

Sub-pathway: GMP from XMP (L-Gln route)
Step 1 of 1: GMP synthase (glutamine-hydrolyzing) (EC 6.3.5.2). Genes: guaA (F8154_08870, A0A6I0F8K7)
  XMP + L-glutamine + ATP + H2O = GMP + L-glutamate + AMP + diphosphate + 2 H(+) [RHEA:11680]
